Organism: Thiospirillum jenense. Proteins placed by automatic annotation (unreviewed entries).

Sub-pathway: glutaryl-CoA from L-lysine
Step 6 of 6: dihydrolipoyllysine-residue succinyltransferase (EC 2.3.1.61). Genes: odhB (HUK38_03545, A0A839H8G2)
  N(6)-[(R)-dihydrolipoyl]-L-lysyl-[protein] + succinyl-CoA = N(6)-[(R)-S(8)-succinyldihydrolipoyl]-L-lysyl-[protein] + CoA [RHEA:15213]

Pathway: L-lysine degradation via saccharopine pathway (amino-acid degradation) in Thiospirillum jenense.
